A KEGG organism pathway
Organism: Cyanobacterium aponinum (Prokaryotes > Bacteria > Cyanobacteriota > Cyanobacterium)
Projected from a reference pathway through KEGG orthologs, so not all of it need apply to this organism.

## Genes
- Cyan10605_3498: Exonuclease RNase T and DNA polymerase III [K02342; EC 2.7.7.7]
- Cyan10605_0429: DNA polymerase III, alpha subunit [K02337; EC 2.7.7.7]
- Cyan10605_2929: nucleic acid binding OB-fold tRNA/helicase-type [K02337; EC 2.7.7.7]
- Cyan10605_1478: DNA polymerase III, subunits gamma and tau [K02343; EC 2.7.7.7]
- Cyan10605_2677: DNA polymerase III, delta prime subunit [K02341; EC 2.7.7.7]
- Cyan10605_0891: DNA polymerase III, delta subunit [K02340; EC 2.7.7.7]
- Cyan10605_1976: DNA polymerase III, beta subunit [K02338; EC 2.7.7.7]
- Cyan10605_0241: replicative DNA helicase [K02314; EC 5.6.2.3]
- Cyan10605_0845: DNA primase [K02316; EC 2.7.7.101]
- Cyan10605_2733: single-strand binding protein [K03111]
- Cyan10605_3051: double-stranded RNA/RNA-DNA hybrid binding protein [K03469; EC 3.1.26.4]
- Cyan10605_2946: RNase HII [K03470; EC 3.1.26.4]
- Cyan10605_0665: DNA polymerase I [K02335; EC 2.7.7.7]
- Cyan10605_1427: DNA ligase [K01972; EC 6.5.1.2]

Name of this pathway: DNA replication - Cyanobacterium aponinum
KEGG pathway can03030
Class: Genetic Information Processing > Replication and repair
